A KEGG organism pathway
Organism: Shewanella halotolerans (Prokaryotes > Bacteria > other Gammaproteobacteria > Shewanella)
Projected from a reference pathway through KEGG orthologs, so not all of it need apply to this organism.
Only part of this genome's gene assignments is listed here.

Reaction sequence 1
(1) L-Arginine => Agmatine. L-Arginine <=> Agmatine + CO2 (R00566, EC 4.1.1.19). Catalysed by arginine decarboxylase: speA (K0H81_11755).
(2) Agmatine => Putrescine. Agmatine + H2O <=> Putrescine + Urea (R01157, EC 3.5.3.11). Catalysed by agmatinase: speB (K0H81_11745).
(3) New starting compound: S-Adenosyl-L-methionine => S-Adenosylmethioninamine. S-Adenosyl-L-methionine + H+ <=> S-Adenosylmethioninamine + CO2 (R00178, EC 4.1.1.50). Catalysed by S-adenosylmethionine decarboxylase: K0H81_11750.
(4) S-Adenosylmethioninamine + Putrescine => Spermidine. S-Adenosylmethioninamine + Putrescine <=> 5'-Methylthioadenosine + Spermidine (R01920, EC 2.5.1.16). Catalysed by spermidine synthase: K0H81_03250.

Reaction sequence 2
(1) L-Glutamate => L-Glutamyl 5-phosphate. ATP + L-Glutamate <=> ADP + L-Glutamyl 5-phosphate (R00239, EC 2.7.2.11). Catalysed by glutamate 5-kinase: proB (K0H81_04495), proB (K0H81_05385).
(2) L-Glutamyl 5-phosphate => L-Glutamate 5-semialdehyde. L-Glutamate 5-semialdehyde + Orthophosphate + NADP+ <=> L-Glutamyl 5-phosphate + NADPH + H+ (R03313, EC 1.2.1.41). Catalysed by glutamate-5-semialdehyde dehydrogenase: K0H81_04490, K0H81_05390.
(3) L-Glutamate 5-semialdehyde <=> (S)-1-Pyrroline-5-carboxylate. L-Glutamate 5-semialdehyde <=> (S)-1-Pyrroline-5-carboxylate + H2O (R03314). Non-enzymatic.
(4) (S)-1-Pyrroline-5-carboxylate <=> L-Proline. L-Proline + NADP+ <=> (S)-1-Pyrroline-5-carboxylate + NADPH + H+ (R01251, EC 1.5.1.2). Catalysed by pyrroline-5-carboxylate reductase: proC (K0H81_04485), proC (K0H81_14415).

Reaction sequence 3
(1) L-Proline => (S)-1-Pyrroline-5-carboxylate. L-Proline + Quinone <=> (S)-1-Pyrroline-5-carboxylate + Hydroquinone (R01253, EC 1.5.5.2). Catalysed by RHH-type transcriptional regulator, proline utilization regulon repressor / proline dehydrogenase / delta 1-pyrroline-5-carboxylate dehydrogenase: putA (K0H81_03200).
(2) (S)-1-Pyrroline-5-carboxylate <=> L-Glutamate 5-semialdehyde. L-Glutamate 5-semialdehyde <=> (S)-1-Pyrroline-5-carboxylate + H2O (R03314). Non-enzymatic.
(3) L-Glutamate 5-semialdehyde => L-Glutamate. L-Glutamate 5-semialdehyde + NADP+ + H2O <=> L-Glutamate + NADPH + H+ (R13148, EC 1.2.1.88). Catalysed by RHH-type transcriptional regulator, proline utilization regulon repressor / proline dehydrogenase / delta 1-pyrroline-5-carboxylate dehydrogenase: putA.

Reaction sequence 4 (genes listed for only part of it)
(1) L-Arginine => N2-Succinyl-L-arginine. Succinyl-CoA + L-Arginine <=> CoA + N2-Succinyl-L-arginine (R00832, EC 2.3.1.109). Catalysed by arginine N-succinyltransferase: astA (K0H81_03020).
(2) N2-Succinyl-L-arginine => N2-Succinyl-L-ornithine. N2-Succinyl-L-arginine + 2 H2O <=> N2-Succinyl-L-ornithine + CO2 + 2 Ammonia (R04189, EC 3.5.3.23). Catalysed by succinylarginine dihydrolase: astB (K0H81_08535).
(3) N2-Succinyl-L-ornithine => N-Succinyl-L-glutamate 5-semialdehyde. Reaction R04217.
(4) N-Succinyl-L-glutamate 5-semialdehyde => N-Succinyl-L-glutamate. N-Succinyl-L-glutamate 5-semialdehyde + NAD+ + H2O <=> N-Succinyl-L-glutamate + NADH + H+ (R05049, EC 1.2.1.71). Catalysed by succinylglutamic semialdehyde dehydrogenase: astD (K0H81_03025).
(5) N-Succinyl-L-glutamate => L-Glutamate. N-Succinyl-L-glutamate + H2O <=> L-Glutamate + Succinate (R00411, EC 3.5.1.96). Catalysed by succinylglutamate desuccinylase: astE (K0H81_10115).

Further reactions
  gamma-Glutamyl-gamma-aminobutyraldehyde => 4-(L-gamma-Glutamylamino)butanoate. gamma-Glutamyl-gamma-aminobutyraldehyde + NAD+ + H2O <=> 4-(L-gamma-Glutamylamino)butanoate + NADH + H+ (R07417, EC 1.2.1.99). Catalysed by 4-(gamma-glutamylamino)butanal dehydrogenase: K0H81_15230.
  gamma-Glutamyl-gamma-aminobutyraldehyde => 4-(L-gamma-Glutamylamino)butanoate. gamma-Glutamyl-gamma-aminobutyraldehyde + NADP+ + H2O <=> 4-(L-gamma-Glutamylamino)butanoate + NADPH + H+ (R07418, EC 1.2.1.99). Catalysed by 4-(gamma-glutamylamino)butanal dehydrogenase: K0H81_15230.
  (S)-1-Pyrroline-5-carboxylate <=> L-Proline. L-Proline + NAD+ <=> (S)-1-Pyrroline-5-carboxylate + NADH + H+ (R01248, EC 1.5.1.2). Catalysed by pyrroline-5-carboxylate reductase: proC.
  L-Ornithine => Putrescine. L-Ornithine <=> Putrescine + CO2 (R00670, EC 4.1.1.17). Catalysed by ornithine decarboxylase: K0H81_17655.
  L-Glutamate 5-semialdehyde => L-Glutamate. L-Glutamate 5-semialdehyde + NAD+ + H2O <=> L-Glutamate + NADH + H+ (R00245, EC 1.2.1.88). Catalysed by RHH-type transcriptional regulator, proline utilization regulon repressor / proline dehydrogenase / delta 1-pyrroline-5-carboxylate dehydrogenase: putA.
  (S)-1-Pyrroline-5-carboxylate => L-Glutamate. (S)-1-Pyrroline-5-carboxylate + NAD+ + 2 H2O <=> L-Glutamate + NADH + H+ (R00707, EC 1.2.1.88). Catalysed by RHH-type transcriptional regulator, proline utilization regulon repressor / proline dehydrogenase / delta 1-pyrroline-5-carboxylate dehydrogenase: putA.
  L-1-Pyrroline-3-hydroxy-5-carboxylate => Hydroxyproline. Hydroxyproline + NAD+ <=> L-1-Pyrroline-3-hydroxy-5-carboxylate + NADH + H+ (R03291, EC 1.5.1.2). Catalysed by pyrroline-5-carboxylate reductase: proC.
  L-1-Pyrroline-3-hydroxy-5-carboxylate => Hydroxyproline. Hydroxyproline + NADP+ <=> L-1-Pyrroline-3-hydroxy-5-carboxylate + NADPH + H+ (R03293, EC 1.5.1.2). Catalysed by pyrroline-5-carboxylate reductase: proC.
  L-4-Hydroxyglutamate semialdehyde => L-erythro-4-Hydroxyglutamate. L-erythro-4-Hydroxyglutamate + NADH + H+ <=> L-4-Hydroxyglutamate semialdehyde + NAD+ + H2O (R05051, EC 1.2.1.88). Catalysed by RHH-type transcriptional regulator, proline utilization regulon repressor / proline dehydrogenase / delta 1-pyrroline-5-carboxylate dehydrogenase: putA.
  L-erythro-4-Hydroxyglutamate => (4R)-4-Hydroxy-2-oxoglutarate. L-erythro-4-Hydroxyglutamate + 2-Oxoglutarate <=> (4R)-4-Hydroxy-2-oxoglutarate + L-Glutamate (R05052, EC 2.6.1.1). Catalysed by aspartate aminotransferase: K0H81_09975.
  L-1-Pyrroline-3-hydroxy-5-carboxylate => L-erythro-4-Hydroxyglutamate. L-1-Pyrroline-3-hydroxy-5-carboxylate + NAD+ + 2 H2O <=> L-erythro-4-Hydroxyglutamate + NADH + H+ (R04444, EC 1.2.1.88). Catalysed by RHH-type transcriptional regulator, proline utilization regulon repressor / proline dehydrogenase / delta 1-pyrroline-5-carboxylate dehydrogenase: putA.
  L-1-Pyrroline-3-hydroxy-5-carboxylate => L-erythro-4-Hydroxyglutamate. L-1-Pyrroline-3-hydroxy-5-carboxylate + NADP+ + 2 H2O <=> L-erythro-4-Hydroxyglutamate + NADPH + H+ (R04445, EC 1.2.1.88). Catalysed by RHH-type transcriptional regulator, proline utilization regulon repressor / proline dehydrogenase / delta 1-pyrroline-5-carboxylate dehydrogenase: putA.
  L-Proline <=> D-Proline (R01255, EC 5.1.1.4). Catalysed by proline racemase: K0H81_07845.
  1-Pyrroline-2-carboxylate => L-Proline. L-Proline + NAD+ <=> 1-Pyrroline-2-carboxylate + NADH + H+ (R01246, EC 1.5.1.49). Catalysed by 1-pyrroline-2-carboxylate reductase [NAD(P)H]: K0H81_04795.
  1-Pyrroline-2-carboxylate => L-Proline. L-Proline + NADP+ <=> 1-Pyrroline-2-carboxylate + NADPH + H+ (R01249, EC 1.5.1.49). Catalysed by 1-pyrroline-2-carboxylate reductase [NAD(P)H]: K0H81_04795.
  Peptide => L-Proline. Peptide + H2O <=> L-Proline + Peptide (R00135, EC 3.4.11.5). Catalysed by proline iminopeptidase: K0H81_18535.

This pathway is Arginine and proline metabolism - Shewanella halotolerans.
KEGG pathway shao00330
Class: Metabolism > Amino acid metabolism

Modules complete in this genome
  Polyamine biosynthesis, arginine => agmatine => putrescine => spermidine (M00133)
  Proline biosynthesis, glutamate => proline (M00015)
  Proline degradation, proline => glutamate (M00970)
